LPS lipid A biosynthesis in Bacillus methanolicus MGA3

Class: Bacterial outer membrane biogenesis. Proteins placed by automatic annotation (unreviewed entries).

Member: UDP-N-acetylglucosamine diphosphorylase (EC 2.7.7.23); glucosamine-1-phosphate N-acetyltransferase (EC 2.3.1.157). Genes: glmU (BMMGA3_00290, I3EC34)
  N-acetyl-alpha-D-glucosamine 1-phosphate + UTP + H(+) = UDP-N-acetyl-alpha-D-glucosamine + diphosphate [RHEA:13509]
  alpha-D-glucosamine 1-phosphate + acetyl-CoA = N-acetyl-alpha-D-glucosamine 1-phosphate + CoA + H(+) [RHEA:13725]
